Teichoic acid biosynthesis in Paenibacillus lemnae

Class: Cell wall biogenesis. Proteins placed by automatic annotation (unreviewed entries).

Member: N-acetylglucosaminyldiphosphoundecaprenol N-acetyl-beta-D-mannosaminyltransferase (EC 2.4.1.187). Genes: HII30_20590 (A0A848MFF7)
  UDP-N-acetyl-alpha-D-mannosamine + N-acetyl-alpha-D-glucosaminyl-di-trans,octa-cis-undecaprenyl diphosphate = N-acetyl-beta-D-mannosaminyl-(1->4)-N-acetyl-alpha-D-glucosaminyl di-trans,octa-cis-undecaprenyl diphosphate + UDP + H(+) [RHEA:16053]
